L-lysine biosynthesis via AAA pathway in Naegleria gruberi

Class: Amino-acid biosynthesis. Proteins placed by automatic annotation (unreviewed entries).

Sub-pathway: L-alpha-aminoadipate from 2-oxoglutarate
Step 1 of 5: homocitrate synthase (EC 2.3.3.14). Genes: NAEGRDRAFT_34642 (D2UXY9)
  acetyl-CoA + 2-oxoglutarate + H2O = (2R)-homocitrate + CoA + H(+) [RHEA:12929]
Step 3 of 5: homoaconitate hydratase (EC 4.2.1.36). Genes: NAEGRDRAFT_80875 (D2VQI0)
  (2R,3S)-homoisocitrate = cis-homoaconitate + H2O [RHEA:15485]

Sub-pathway: L-lysine from L-alpha-aminoadipate (fungal route)
Step 3 of 3: saccharopine dehydrogenase (NAD(+), L-lysine-forming) (EC 1.5.1.7). Genes: NAEGRDRAFT_78399 (D2V3E3)
  L-saccharopine + NAD(+) + H2O = L-lysine + 2-oxoglutarate + NADH + H(+) [RHEA:12440]
